Csa08g056300 targets
Camelina sativa, PlantRegMap

Method: promoter motif matches that lie in conserved elements or pass the FunTFBS conservation filter

Targets with a functional binding site (FunTFBS) (89):
Csa01g009420, Csa01g012820, Csa01g013690, Csa01g031210, Csa02g007500, Csa02g051950, Csa02g064130, Csa02g064140, Csa03g005650, Csa03g010690, Csa03g010920, Csa03g017190, Csa03g023300, Csa03g032750, Csa04g022590, Csa04g062680, Csa04g066210, Csa05g007140, Csa05g017180, Csa05g073730, Csa06g053600, Csa07g056690, Csa07g062260, Csa08g004690, Csa08g015250,
Csa08g018540, Csa08g037600, Csa08g050490, Csa08g061610, Csa09g015950, Csa09g015960, Csa09g091850, Csa09g093880, Csa09g099440, Csa10g002590, Csa10g004340, Csa10g004450, Csa10g009130, Csa10g022520, Csa10g025390, Csa10g034830, Csa10g040440, Csa11g005010, Csa11g005520, Csa11g028590, Csa11g050780, Csa11g086170, Csa11g091830, Csa12g002670, Csa12g004700,
Csa12g006210, Csa12g028190, Csa12g042900, Csa12g063080, Csa12g065630, Csa13g002940, Csa13g007440, Csa13g010370, Csa14g001160, Csa14g016350, Csa14g037200, Csa15g002810, Csa15g009130, Csa15g015150, Csa15g015540, Csa15g016000, Csa15g016540, Csa15g018410, Csa15g019020, Csa15g020040, Csa16g027950, Csa16g034580, Csa16g047300, Csa16g053010, Csa17g002230,
Csa17g009440, Csa17g042500, Csa18g028910, Csa18g031670, Csa18g031680, Csa19g015870, Csa19g016800, Csa19g016810, Csa19g017140, Csa20g002990, Csa20g003060, Csa20g006730, Csa20g008640, Csa20g071430
